Beta oxidation of butanoyl-CoA to acetyl-CoA

Organism: Dictyostelium discoideum
Source: Reactome R-DDI-77352; GO: fatty acid beta-oxidation (GO:0006635)

Inferred computationally, by protein orthology, from the curated human pathway; names of forms and residue numbers follow that pathway's proteins.

Part of: mitochondrial fatty acid beta-oxidation of saturated fatty acids

Steps:

1. Crotonoyl-CoA+H2O => (S)-3-Hydroxybutanoyl-CoA
Crotonoyl-CoA + H2O => 3HB-CoA
Compartment: mitochondrial matrix
Catalyst: ECHS1 hexamer, enoyl-CoA hydratase activity (active unit: ECHS1) (EC 4.2.1.17)
Where:
  3HB-CoA = (S)-3-hydroxybutanoyl-CoA(4-)
  ECHS1 hexamer = complex of 6 ECHS1
References, PMID: 13295248
Follows, from another pathway: glutaryl-CoA + FAD => crotonyl-CoA + FADH2 + CO2 (in Lysine catabolism)

Genes (1): echs1